Organism: Cardamine hirsuta
Source: MapMan bin assignment (PLAZA 5.0)

Genes assigned to this bin (2):
- CARHR038760
- CARHR222450

MapMan bin: Vesicle trafficking > endocytic trafficking > ubiquitylated cargo adaptation > cargo deubiquitination > deubiquitinase (AMSH)
Identifier: 22.4.3.2.1
Parent bin: Vesicle trafficking > endocytic trafficking > ubiquitylated cargo adaptation > cargo deubiquitination
